(S)-3-hydroxy-3-methylglutaryl-CoA degradation in Cyanidiococcus yangmingshanensis

Class: Metabolic intermediate metabolism. Proteins placed by automatic annotation (unreviewed entries).

Sub-pathway: acetoacetate from (S)-3-hydroxy-3-methylglutaryl-CoA
Step 1 of 1: hydroxymethylglutaryl-CoA lyase (EC 4.1.3.4). Genes: F1559_001459 (A0A7J7IBQ2)
  (3S)-3-hydroxy-3-methylglutaryl-CoA = acetoacetate + acetyl-CoA [RHEA:24404]
